Organism: Loxodonta africana. Proteins placed by automatic annotation (unreviewed entries).

Member: ceramide glucosyltransferase (EC 2.4.1.80). Genes: ENSLAFG00000010355.4 (G3T5G4)
  an N-acylsphing-4-enine + UDP-alpha-D-glucose = a beta-D-glucosyl-(1<->1')-N-acylsphing-4-enine + UDP + H(+) [RHEA:12088]
  N-(9Z-octadecenoyl)-sphing-4-enine + UDP-alpha-D-xylose = beta-D-xylosyl-(1<->1')-N-(9Z-octadecenoyl)-sphing-4-enine + UDP + H(+) [RHEA:70247]
  UDP-alpha-D-xylose + an N-acylsphing-4-enine = a beta-D-xylosyl-(1<->1')-N-acylsphing-4-enine + UDP + H(+) [RHEA:70243]
Member: ceramidase (EC 3.5.1.23). Genes: ACER2 (G3T677), ENSLAFG00000012500.3 (G3T9I3)
  an N-acylsphing-4-enine + H2O = sphing-4-enine + a fatty acid [RHEA:20856]
  N-(9Z-octadecenoyl)-sphing-4-enine + H2O = sphing-4-enine + (9Z)-octadecenoate [RHEA:41299]
  an N-acylsphinganine + H2O = sphinganine + a fatty acid [RHEA:33551]
Member. Genes: ENSLAFG00000000642.3 (G3SM41), ENSLAFG00000006966.4 (G3SZ80), ENSLAFG00000012414.3 (G3T9C7), CERS2 (G3TSQ1)
  sphinganine + octadecanoyl-CoA = N-(octadecanoyl)-sphinganine + CoA + H(+) [RHEA:36547]
Other members. Genes: SPTSSB (G3SUJ0), SPTSSA (G3U8J7)

Pathway: sphingolipid metabolism (lipid metabolism) in Loxodonta africana.
